Organism: Bizionia M204, genome GCF_023205095.1 (Bacteroidota); 10 of 16 orthologous groups of one pathway present.

- GltA, Citrate synthase (COG0372; EC 2.3.3.16): GMA17_RS00865 (WP_248398075.1, 428 aa)
  oxaloacetate + acetyl-CoA + H2O = citrate + CoA + H(+)
- AcnA, Aconitase A (COG1048; EC 4.2.1.3): GMA17_RS02070 (WP_248398609.1, 754 aa)
  citrate = D-threo-isocitrate
- IcdM, Isocitrate dehydrogenase (COG2838; EC 1.1.1.42): GMA17_RS02265 (WP_248398675.1, 741 aa)
  D-threo-isocitrate + NADP(+) = 2-oxoglutarate + CO2 + NADPH
- SucA, 2-oxoglutarate dehydrogenase complex, dehydrogenase (E1) component (COG0567; EC 1.2.4.2): GMA17_RS14725 (WP_248397498.1, 925 aa)
  N(6)-[(R)-lipoyl]-L-lysyl-[protein] + 2-oxoglutarate + H(+) = N(6)-[(R)-S(8)-succinyldihydrolipoyl]-L-lysyl-[protein] + CO2
- SucD, Succinyl-CoA synthetase, alpha subunit (COG0074; EC 6.2.1.5): GMA17_RS04455 (WP_248399534.1, 290 aa)
  succinate + ATP + CoA = succinyl-CoA + ADP + phosphate
- SucC, Succinyl-CoA synthetase, beta subunit (COG0045; EC 6.2.1.5): GMA17_RS01820 (WP_248398493.1, 397 aa)
  succinate + ATP + CoA = succinyl-CoA + ADP + phosphate
- SdhA, Succinate dehydrogenase, flavoprotein subunit (COG1053; EC 1.3.5.1): GMA17_RS06605 (WP_248400335.1, 636 aa), GMA17_RS11790 (WP_248396415.1, 665 aa)
  a quinone + succinate = fumarate + a quinol
- SdhB/FrdB, Succinate dehydrogenase, Fe-S protein subunit (COG0479; EC 1.3.5.1): GMA17_RS06600 (WP_248400334.1, 247 aa), GMA17_RS11785 (WP_248396413.1, 248 aa)
  a quinone + succinate = fumarate + a quinol
- FumC, Fumarase hydratase, class II (COG0114; EC 4.2.1.2): GMA17_RS05240 (WP_248399899.1, 466 aa)
  (S)-malate = fumarate + H2O
- Mdh, Malate dehydrogenase (COG0039; EC 1.1.1.37): GMA17_RS01285 (WP_248398255.1, 308 aa)
  (S)-malate + NAD(+) = oxaloacetate + NADH + H(+)
Not found in this genome: AcnB (COG1049), Icd (COG0538), LeuB (COG0473), TtdA (COG1951), FumA (COG1838), AllD (COG2055)

Pathway or system: TCA cycle.
